Fluorobenzoate degradation - Pectobacterium odoriferum
KEGG pathway pcv00364
Organism: Pectobacterium odoriferum (Prokaryotes > Bacteria > Enterobacteria > Pectobacterium)
Projected from a reference pathway through KEGG orthologs, so not all of it need apply to this organism.
Class: Metabolism > Xenobiotics biodegradation and metabolism

Reactions:
  5-Fluoromuconolactone => 2-Maleylacetate. 5-Fluoromuconolactone + H2O <=> 2-Maleylacetate + Hydrofluoric acid (R08120, EC 3.1.1.45). Catalysed by carboxymethylenebutenolidase: BCS7_00720.
  4-Fluoromuconolactone => 2-Maleylacetate. 4-Fluoromuconolactone + H2O <=> 2-Maleylacetate + Hydrofluoric acid (R08121, EC 3.1.1.45). Catalysed by carboxymethylenebutenolidase: BCS7_00720.
